A KEGG organism pathway
Organism: Flavobacterium ammonificans (Prokaryotes > Bacteria > Bacteroidota > Flavobacterium)
Derived from the reference map by orthology, which does not show that the pathway is active here.

Reaction sequence 1:
Step 1: L-Glutamate => L-Glutamyl-tRNA(Glu). tRNA(Glu) + L-Glutamate + ATP <=> L-Glutamyl-tRNA(Glu) + Diphosphate + AMP (R05578, EC 6.1.1.17). Catalysed by glutamyl-tRNA synthetase: gltX (SHINM13_05830).
Step 2: L-Glutamyl-tRNA(Glu) => (S)-4-Amino-5-oxopentanoate. L-Glutamyl-tRNA(Glu) + NADPH + H+ <=> (S)-4-Amino-5-oxopentanoate + tRNA(Glu) + NADP+ (R04109, EC 1.2.1.70). Catalysed by glutamyl-tRNA reductase: hemA (SHINM13_04880).
Step 3: (S)-4-Amino-5-oxopentanoate => 5-Aminolevulinate. 5-Aminolevulinate <=> (S)-4-Amino-5-oxopentanoate (R02272, EC 5.4.3.8). Catalysed by glutamate-1-semialdehyde 2,1-aminomutase: hemL (SHINM13_00560).
Step 4: 5-Aminolevulinate => Porphobilinogen. 2 5-Aminolevulinate <=> Porphobilinogen + 2 H2O (R00036, EC 4.2.1.24). Catalysed by porphobilinogen synthase: hemB (SHINM13_04830).
Step 5: Porphobilinogen => Hydroxymethylbilane. 4 Porphobilinogen + H2O <=> Hydroxymethylbilane + 4 Ammonia (R00084, EC 2.5.1.61). Catalysed by hydroxymethylbilane synthase: hemC (SHINM13_04870).
Step 6: Hydroxymethylbilane => Uroporphyrinogen III. Hydroxymethylbilane <=> Uroporphyrinogen III + H2O (R03165, EC 4.2.1.75). Catalysed by uroporphyrinogen-III synthase: SHINM13_03260, hemD (SHINM13_04860).
Step 7: Uroporphyrinogen III => Coproporphyrinogen III. Uroporphyrinogen III <=> Coproporphyrinogen III + 4 CO2 (R03197, EC 4.1.1.37). Catalysed by uroporphyrinogen decarboxylase: hemE (SHINM13_04850).
Step 8: Coproporphyrinogen III => Protoporphyrinogen IX. Coproporphyrinogen III + Oxygen <=> Protoporphyrinogen IX + 2 CO2 + 2 H2O (R03220, EC 1.3.3.3). Catalysed by coproporphyrinogen III oxidase: hemF (SHINM13_04840). Alternatively: Coproporphyrinogen III + 2 S-Adenosyl-L-methionine <=> Protoporphyrinogen IX + 2 CO2 + 2 L-Methionine + 2 5'-Deoxyadenosine (R06895, EC 1.3.98.3). Catalysed by oxygen-independent coproporphyrinogen III oxidase: hemN (SHINM13_19010).
Step 9: Protoporphyrinogen IX => Protoporphyrin. Protoporphyrinogen IX + 3 Acceptor <=> Protoporphyrin + 3 Reduced acceptor (R12605, EC 1.3.99.-). Catalysed by protoporphyrinogen IX oxidase: SHINM13_04910.
Step 10: Protoporphyrin => Heme. Protoporphyrin + Fe2+ <=> Heme + 2 H+ (R00310, EC 4.98.1.1). Catalysed by protoporphyrin/coproporphyrin ferrochelatase: hemH (SHINM13_04900).

Reaction sequence 2 (genes listed for only part of it):
Step 1: L-Glutamyl-tRNA(Glu) => (S)-4-Amino-5-oxopentanoate. Reaction R04109 (hemA), as in step 2 of reaction sequence 1.
Step 2: (S)-4-Amino-5-oxopentanoate => 5-Aminolevulinate. Reaction R02272 (hemL), as in step 3 of reaction sequence 1.
Step 3: 5-Aminolevulinate => Porphobilinogen. Reaction R00036 (hemB), as in step 4 of reaction sequence 1.
Step 4: Porphobilinogen => Hydroxymethylbilane. Reaction R00084 (hemC), as in step 5 of reaction sequence 1.
Step 5: Hydroxymethylbilane => Uroporphyrinogen III. Reaction R03165 (SHINM13_03260, hemD), as in step 6 of reaction sequence 1.
Step 6: Uroporphyrinogen III => Precorrin 2. 2 S-Adenosyl-L-methionine + Uroporphyrinogen III <=> 2 S-Adenosyl-L-homocysteine + Precorrin 2 (R03194, EC 2.1.1.107). Catalysed by uroporphyrin-III C-methyltransferase: SHINM13_09160.
Step 7: Precorrin 2 => Sirohydrochlorin. Precorrin 2 + NAD+ <=> Sirohydrochlorin + NADH + H+ (R03947, EC 1.3.1.76). Catalysed by precorrin-2 dehydrogenase: SHINM13_09170.
Step 8: Sirohydrochlorin => Siroheme. Reaction R02864. No gene is listed for this step.

Further reactions:
- Cob(II)yrinate a,c diamide => Adenosyl cobyrinate a,c diamide. 2 ATP + 2 Cob(II)yrinate a,c diamide + [Reduced NADPH---hemoprotein reductase] <=> 2 Triphosphate + 2 Adenosyl cobyrinate a,c diamide + [Oxidized NADPH---hemoprotein reductase] (R12184, EC 2.5.1.17). Catalysed by cob(I)alamin adenosyltransferase: SHINM13_19740.
- Coproporphyrin III => Fe-coproporphyrin III. Fe-coproporphyrin III + 2 H+ <=> Coproporphyrin III + Fe2+ (R11329, EC 4.99.1.9). Catalysed by protoporphyrin/coproporphyrin ferrochelatase: hemH.
- Cob(I)yrinate a,c diamide => Adenosyl cobyrinate a,c diamide. Cob(I)yrinate a,c diamide + ATP <=> Adenosyl cobyrinate a,c diamide + Triphosphate (R05220, EC 2.5.1.17). Catalysed by cob(I)alamin adenosyltransferase: SHINM13_19740.
- Uroporphyrinogen I => Coproporphyrinogen I. Uroporphyrinogen I <=> Coproporphyrinogen I + 4 CO2 (R04972, EC 4.1.1.37). Catalysed by uroporphyrinogen decarboxylase: hemE.
- Protoporphyrin => Magnesium protoporphyrin. ATP + Protoporphyrin + Magnesium cation + H2O <=> ADP + Orthophosphate + Magnesium protoporphyrin + 2 H+ (R03877, EC 6.6.1.1). Catalysed by magnesium chelatase subunit I: SHINM13_00770.
- Heme => Heme O. Heme + H2O + trans,trans-Farnesyl diphosphate <=> Heme O + Diphosphate (R07411, EC 2.5.1.141). Catalysed by heme o synthase: ctaB (SHINM13_02210).
- Heme O => Heme A. Heme O + H2O + 2 Acceptor <=> Heme A + 2 Reduced acceptor (R07412, EC 1.17.99.9). Catalysed by heme a synthase: ctaA (SHINM13_19280).
- Cob(I)alamin => Cobamide coenzyme. ATP + Cob(I)alamin <=> Triphosphate + Cobamide coenzyme (R01492, EC 2.5.1.17). Catalysed by cob(I)alamin adenosyltransferase: SHINM13_19740.
- Cobinamide => Adenosyl cobinamide. ATP + Cobinamide <=> Triphosphate + Adenosyl cobinamide (R07268, EC 2.5.1.17). Catalysed by cob(I)alamin adenosyltransferase: SHINM13_19740.

This pathway is Porphyrin metabolism - Flavobacterium ammonificans.
KEGG pathway fao00860
Class: Metabolism > Metabolism of cofactors and vitamins

Modules complete in this genome:
- Heme biosynthesis, plants and bacteria, glutamate => heme (M00121)
